MapMan bin: Chromatin organisation > DNA methylation > RNA-independent DNA methylation > DNA chromomethylase (CMT)
Species: Oryza sativa Japonica Group
Database: MapMan bin assignment (MapMan store resource 541)
Identifier: 12.5.2.4
Parent bin: Chromatin organisation > DNA methylation > RNA-independent DNA methylation

Genes assigned to this bin (3):
- LOC4338140 (DNA (cytosine-5)-methyltransferase CMT2-like)
- LOC_Os03g12570
- LOC4347954 (DNA (cytosine-5)-methyltransferase CMT3-like)
